Pyridoxal 5'-phosphate salvage in Amycolatopsis alkalitolerans

Class: Cofactor metabolism. Proteins placed by automatic annotation (unreviewed entries).

Sub-pathway: pyridoxal 5'-phosphate from pyridoxine 5'-phosphate
Step 1 of 1: pyridoxal 5'-phosphate synthase (EC 1.4.3.5). Genes: pdxH (FG385_07115, A0A5C4M5U4)
  pyridoxine 5'-phosphate + O2 = pyridoxal 5'-phosphate + H2O2 [RHEA:15149]
  pyridoxamine 5'-phosphate + O2 + H2O = pyridoxal 5'-phosphate + H2O2 + NH4(+) [RHEA:15817]
